Galactose metabolism in Tsukamurella paurometabola DSM 20162
Subsystem of EMBL GEMs Tsukamurella paurometabola DSM 20162, a genome-scale metabolic model of Tsukamurella paurometabola DSM 20162. It holds 3 reactions.
The model file names no subsystems; reactions are grouped by the subsystem or pathway that their identifiers have in BiGG, VMH, KEGG or MetaCyc, so a group may be only a fragment of its pathway.

1. Galactose 1 phosphate uridylyltransferase, EC 2.7.7.64
   Alpha-D-Galactose 1-phosphate + H+ + UTP ⇌ Diphosphate + UDPgalactose  (cytosol)

2. Beta-glucuronidase (tryptophanyl)
   H2O + Tryptophanyl-beta-D-glucuronide → D-Glucuronate + H+ + L-Tryptophan  (cytosol)

3. Glucuronosyltransferase (tryptophanyl)
   L-Tryptophan + UDP-D-glucuronate ⇌ UDP + Tryptophanyl-beta-D-glucuronide  (cytosol)